# Sec14l4
Organism: Mus musculus (translated from human by orthology)
Evidence: text mining, prediction, high-throughput screens or automatic expansion of pathway diagrams; not curated as such by hand
Identifier: Q8R0F9
Protein name: SEC14-like protein 4

Text-mined or predicted regulation:
- Isl1 (Insulin gene enhancer protein ISL-1) induces transcription of Sec14l4 [ExTRI; PMID 22595886]
- Neurog3 (Neurogenin-3) induces transcription of Sec14l4 [ExTRI; PMID 22595886]
- Rax (Retinal homeobox protein Rx) induces transcription of Sec14l4 [ExTRI; PMID 22595886]
- Transcription factors without a cited paper, each regulates transcription of Sec14l4: Cebpa, Ctcf, Foxa1, Hnf4a [PAZAR, DoRothEA confidence D]; Zhx2 [ReMap, DoRothEA confidence D]